One subsystem of Path2Models BMID000000142517, a genome-scale metabolic model of Gorilla gorilla gorilla: 21 reactions and 27 genes.
The model assigns no subsystems; reactions are grouped by the KEGG pathway of their KEGG reaction, so a group may be only a fragment of its pathway. Arrows are two-way because the pipeline did not curate directions.

reaction | equation | compartment | EC | gene rule | PMID
Acetyl-CoA:acetyl-CoA C-acetyltransferase | CoA + acetoacetyl-CoA(4-) <-> 2 acetyl-CoA(4-) | intracellular | 2.3.1.16, 2.3.1.9 | ACAT2 or ACAT1 | -
malonyl-CoA carboxy-lyase (acetyl-CoA-forming) | H(+) + malonyl-CoA(5-) <-> CO(2) + acetyl-CoA(4-) | intracellular | 4.1.1.9 | MLYCD | -
3-Oxopropanoate:NAD+ oxidoreductase (decarboxylating, CoA-acetylating) | CoA + 3-oxopropanoate + NAD(+) <-> NADH(2-) + CO(2) + acetyl-CoA(4-) | intracellular | 1.2.1.-, 1.2.1.18, 1.2.1.27 | ALDH6A1 | -
3-Oxopropanoate:NADP+ oxidoreductase (decarboxylating, CoA-acetylating) | CO(2) + acetyl-CoA(4-) + NADPH <-> CoA + 3-oxopropanoate + NADP(+) | intracellular | 1.2.1.-, 1.2.1.18 | ALDH6A1 | -
beta-alanine:2-oxoglutarate aminotransferase | 3-oxopropanoate + L-glutamate <-> beta-alanine zwitterion + 2-oxoglutarate | intracellular | 2.6.1.19, 2.6.1.55 | ABAT | -
L-Alanine:3-oxopropanoate aminotransferase | 3-oxopropanoate + L-alanine zwitterion <-> beta-alanine zwitterion + pyruvate | intracellular | 2.6.1.18 | ABAT | -
3-oxopropanoate:NADP+ oxidoreductase (CoA-malonylating) | H(+) + malonyl-CoA(5-) + NADPH <-> CoA + 3-oxopropanoate + NADP(+) | intracellular | 1.2.1.-, 1.2.1.18, 1.2.1.75 | ALDH6A1 | -
Acetyl-CoA:carbon-dioxide ligase (ADP-forming) | H(+) + malonyl-CoA(5-) + ADP + phosphate <-> acetyl-CoA(4-) + ATP + bicarbonate | intracellular | 6.4.1.2 | ACACB or ACACA | -
Propanoyl-CoA:carbon-dioxide ligase (ADP-forming) | H(+) + (S)-methylmalonyl-CoA(5-) + ADP + phosphate <-> ATP + bicarbonate + propionyl-CoA(4-) | intracellular | 6.4.1.3 | PCCA or PCCB | -
(S)-Methylmalonate semialdehyde:NAD+ oxidoreductase (CoA-propanoylating) | CoA + NAD(+) + (S)-methylmalonate semialdehyde <-> NADH(2-) + CO(2) + propionyl-CoA(4-) | intracellular | 1.2.1.27 | ALDH6A1 | -
3-Oxopropanoate:NAD+ oxidoreductase (decarboxylating, CoA-acetylating) | H(+) + NADH(2-) + (R)-methylmalonyl-CoA(5-) <-> CoA + NAD(+) + (S)-methylmalonate semialdehyde | intracellular | 1.2.1.18 | ALDH6A1 | -
2-Hydroxybutyrate:NAD+ oxidoreductase | H(+) + NADH(2-) + 2-oxobutanoate <-> 2-hydroxybutyrate + NAD(+) | intracellular | 1.1.1.27 | LDHB or LDHA or LDHC or LDHAL6B or LDHAL6A | -
Propionyladenylate:CoA propionyltransferase | H(+) + AMP + propionyl-CoA(4-) <-> CoA + propanoyl-AMP(1-) | intracellular | 6.2.1.1, 6.2.1.17 | ACSS3 or ACSS1 or ACSS2 | -
ATP:propanoate adenylyltransferase | H(+) + ATP + propionate <-> diphosphate(3-) + propanoyl-AMP(1-) | intracellular | 2.8.3.1, 6.2.1.1, 6.2.1.17 | ACSS3 or ACSS1 or ACSS2 | -
Propanoyl-CoA:(acceptor) 2,3-oxidoreductase | Electron-transferring flavoprotein + propionyl-CoA(4-) <-> a reduced electron-transfer flavoprotein + acryloyl-CoA(4-) | intracellular | 1.3.8.7, 1.3.99.3 | ACADM | -
3-Hydroxypropionyl-CoA hydro-lyase | H2O + acryloyl-CoA(4-) <-> 3-hydroxypropanoyl-CoA(4-) | intracellular | 4.2.1.116, 4.2.1.17 | EHHADH or HADHA or ECHS1 | -
R03158 | H(+) + CoA + 3-hydroxypropanoate <-> 3-hydroxypropanoyl-CoA(4-) + H2O | intracellular | 3.1.2.4 | HIBCH | -
Succinate:CoA ligase (ADP-forming) | ADP + phosphate + succinyl-CoA(5-) <-> CoA + succinate(2-) + ATP | intracellular | 6.2.1.4, 6.2.1.5 | SUCLG2 or SUCLA2 or SUCLG1 | -
Succinate:CoA ligase (GDP-forming) | H(+) + CoA + succinate(2-) + GTP <-> GDP(2-) + phosphate + succinyl-CoA(5-) | intracellular | 6.2.1.4 | SUCLG2 or SUCLA2 or SUCLG1 | -
(R)-Methylmalonyl-CoA CoA-carbonylmutase | succinyl-CoA(5-) <-> (R)-methylmalonyl-CoA(5-) | intracellular | 5.4.99.2 | MMUT | -
Methylmalonyl-CoA epimerase | (R)-methylmalonyl-CoA(5-) <-> (S)-methylmalonyl-CoA(5-) | intracellular | 5.1.99.1 | MCEE | -

Subsystem: Propanoate metabolism